16bestgem Ectocarpus crouaniorum 2c MALE: pheomelanin biosynthesis
Organism: Ectocarpus crouaniorum
7 reactions and 2 genes.

1. L-Tyrosine,L-dopa:oxygen oxidoreductase
   L-tyrosine + dioxygen → dopaquinone + H2O  (cytosol)
   Genes: (E_crouaniorum_2c_M_contig28_8231_1) or (E_crouaniorum_2c_M_contig1_808_1)

2. R08848
   dopaquinone + L-cysteine → 5-S-cysteinyldopa  (cytosol)

3. RXN-18895
   5-S-cysteinyldopa + dopaquinone → 5-S-cysteinyldopaquinone + L-dopa  (cytosol)

4. RXN-18896
   5-S-cysteinyldopaquinone → 7-[(2S)-2-amino-2-carboxylatoethyl]-5-hydroxy-2H-1,4-benzothiazine-3-carboxylate + H2O + H+  (cytosol)

5. RXN-18894
   2-S-cysteinyldopa + dopaquinone → 2-S-cysteinyldopaquinone + L-dopa  (cytosol)

6. RXN-18897
   2-S-cysteinyldopaquinone → 8-[(2S)-2-amino-2-carboxylatoethyl]-5-hydroxy-2H-1,4-benzothiazine-3-carboxylate + H2O + H+  (cytosol)

7. RXN-18899
   dopaquinone + L-cysteine → 2-S-cysteinyldopa  (cytosol)

Genes: E_crouaniorum_2c_M_contig28_8231_1, E_crouaniorum_2c_M_contig1_808_1